Organism: Pseudomonas trivialis. Proteins placed by automatic annotation (unreviewed entries).

Member: preQ1 synthase (EC 1.7.1.13). Genes: queF (AA957_06225, A0A0H5A431)
  7-aminomethyl-7-carbaguanine + 2 NADP(+) = 7-cyano-7-carbaguanine + 2 NADPH + 3 H(+) [RHEA:13409]
Member: tRNA-guanosine(34) preQ1 transglycosylase (EC 2.4.2.29). Genes: tgt (AA957_19500, A0A0H5B012)
  7-aminomethyl-7-carbaguanine + guanosine(34) in tRNA = 7-aminomethyl-7-carbaguanosine(34) in tRNA + guanine [RHEA:24104]
Member: S-adenosylmethionine:tRNA ribosyltransferase-isomerase (EC 2.4.99.17). Genes: queA (AA957_19495, A0A0H5AF07)
  7-aminomethyl-7-carbaguanosine(34) in tRNA + S-adenosyl-L-methionine = epoxyqueuosine(34) in tRNA + adenine + L-methionine + 2 H(+) [RHEA:32155]
Member: epoxyqueuosine reductase (EC 1.17.99.6). Genes: queG (AA957_11505, A0A0H5A6Y9)
  epoxyqueuosine(34) in tRNA + AH2 = queuosine(34) in tRNA + A + H2O [RHEA:32159]

Pathway: tRNA-queuosine biosynthesis (trna modification) in Pseudomonas trivialis.
